Pathway: Two-component system - Bacillus stercoris
KEGG pathway bstr02020
Organism: Bacillus stercoris (Prokaryotes > Bacteria > Bacilli > Bacillus)
Projected from a reference pathway through KEGG orthologs, so not all of it need apply to this organism.
Class: Environmental Information Processing > Signal transduction

Interactions and regulation (reference wiring, genes placed by orthology)
  Key: -> activation, -| inhibition, => induced expression, =| repressed expression, --- binding, -+- dissociation, ..> indirect effect, -/- lost interaction, ... state change.
  Orthophosphate is linked to phoR (relation type not given)
  phoR -> phoP (phosphorylation)
  phoP => phoB/phoA/QI003_03715 [ALP]; phoD
  cssS -> cssR (phosphorylation)
  cssR => htrA/htrB
  comX -> QI003_19210 [comP]
  QI003_19210 [comP] -> comA (phosphorylation)
  comA => comS
  degS -> degU (phosphorylation)
  Bacitracin/Ramoplanin A2/Vancomycin is linked to liaS (relation type not given)
  liaS -> liaR (phosphorylation)
  liaR => liaI; liaH; liaG; liaS; liaR
  desK/yvfT -> desR/yvfU (phosphorylation)
  desR/yvfU => desE
  Oxygen is linked to resE (relation type not given)
  resE -> resD (phosphorylation)
  resD => ctaA
  walK -> walR (phosphorylation)
  walR => sacB
  ydfH -> ydfI (phosphorylation)
  ydfI => ydfJ
  Bacitracin is linked to bceS (relation type not given)
  bceS -> bceR (phosphorylation)
  bceR => bceA; bceB
  yxdK -> yxdJ (phosphorylation)
  yxdJ => yxdL; yxdM
  the complex of cheA + tlpC group (tlpC, mcpC, tlpB, mcpA, tlpA, mcpB, yvaQ, QI003_10085 [mcp], QI003_13515 [mcp]) + cheW -> cheY/QI003_09705 [cheY]/QI003_13130 [cheY]; cheB; cheV (phosphorylation)
  cheB -| tlpC group (demethylation)
  cheR -> tlpC group (methylation)
  ykoH -> ykoG (phosphorylation)
  kinB -> spo0F (phosphorylation)
  spo0F -> spo0B (phosphorylation)
  spo0B -> spo0A (phosphorylation)
  kinA -> spo0F (phosphorylation)
  kinC -> spo0A; spo0F (phosphorylation)
  kinD -> spo0F; spo0A (phosphorylation)
  kinE -> spo0F; spo0A (phosphorylation)
  Magnesium cation/Citrate is linked to yflR (relation type not given)
  yflR -> citT (phosphorylation)
  citT => citM
  Succinate/Fumarate is linked to dctS (relation type not given)
  dctS -> dctR (phosphorylation)
  dctR => dctP
  (S)-Malate is linked to maeL (relation type not given)
  maeL -> maeM
  maeM => malS group (malS, maeB, maeC, QI003_11700 [ME2], QI003_15130 [ME2]); cimH/maeN
  lytS -> lytT (phosphorylation)
  lytT => lrgA; lrgB
  natK -> natR (phosphorylation)
  natR => the complex of natA + natB
  L-Glutamine is linked to glnK (relation type not given)
  glnK -> glnL (phosphorylation)
  glnL => glsA; glnT
  yesM -> yesN (phosphorylation)
  flgM -| sigD

Genes
  phoR (QI003_17740): sensory box histidine kinase PhoR [K07636; EC 2.7.13.3]
  phoP (QI003_17745): two-component system response regulator PhoP [K07658]
  phoB (QI003_03170): alkaline phosphatase PhoB [K01077; EC 3.1.3.1]
  QI003_03715: alkaline phosphatase [K01077; EC 3.1.3.1]
  phoA (QI003_05150): alkaline phosphatase PhoA [K01077; EC 3.1.3.1]
  phoD (QI003_01540): alkaline phosphatase PhoD [K01113; EC 3.1.3.1]
  pstS (QI003_15890): phosphate ABC transporter substrate-binding protein [K02040]
  cssS (QI003_19975): secretion stress-responsive two-component system sensor histidine kinase CssS [K07650; EC 2.7.13.3]
  cssR (QI003_19970): secretion stress-responsive two-component system response regulator CssR [K07770]
  htrA (QI003_06975): serine protease HtrA [K04771; EC 3.4.21.107]
  htrB (QI003_19965): serine protease Do-like protein HtrB [K04771; EC 3.4.21.107]
  hag (QI003_21025): flagellin Hag [K02406]
  hag (QI003_21135): flagellin Hag [K02406]
  sigD (QI003_08840): RNA polymerase sigma-28 factor SigD [K02405]
  sigD (QI003_12265): RNA polymerase sigma-28 factor SigD [K02405]
  motA (QI003_07390): flagellar motor stator protein MotA [K02556]
  motP (QI003_18075): flagellar motor protein MotP [K02556]
  resE (QI003_11480): sensor histidine kinase ResE [K07651; EC 2.7.13.3]
  resE (QI003_14910): sensor histidine kinase ResE [K07651; EC 2.7.13.3]
  resD (QI003_11485): DNA-binding response regulator ResD [K07775]
  resD (QI003_14915): DNA-binding response regulator ResD [K07775]
  ctaA (QI003_08030): heme A synthase CtaA [K02259; EC 1.17.99.9]
  walK (QI003_23830): cell wall metabolism sensor histidine kinase WalK [K07652; EC 2.7.13.3]
  walR (QI003_23835): cell wall metabolism DNA-binding response regulator WalR [K07668]
  sacB (QI003_20690): levansucrase [K00692; EC 2.4.1.10]
  dnaA (QI003_00005): chromosomal replication initiator protein DnaA [K02313]
  bceS (QI003_18400): two-component sensor histidine kinase BceS [K11629; EC 2.7.13.3]
  bceR (QI003_18405): two-component response regulator BceR [K11630]
  bceA (QI003_18395): bacitracin ABC transporter ATP-binding protein BceA [K11631]
  bceB (QI003_18390): bacitracin ABC transporter permease BceB [K11632]
  dltA (QI003_22775): D-alanine--poly(phosphoribitol) ligase subunit DltA [K03367; EC 6.1.1.13]
  dltB (QI003_22780): D-alanyl-lipoteichoic acid biosynthesis protein DltB [K03739]
  dltC (QI003_22785): D-alanine--poly(phosphoribitol) ligase subunit DltC [K14188; EC 6.1.1.13]
  dltD (QI003_22790): D-alanyl-lipoteichoic acid biosynthesis protein DltD [K03740]
  mprF (QI003_04540): bifunctional lysylphosphatidylglycerol flippase/synthetase MprF [K14205; EC 2.3.2.3]
  yxdK (QI003_23385): two-component system sensor histidine kinase YxdK [K11633; EC 2.7.13.3]
  yxdJ (QI003_23390): two-component system response regulator YxdJ [K11634]
  yxdL (QI003_23380): ABC transporter ATP-binding protein YxdL [K11635]
  yxdM (QI003_23375): ABC transporter permease YxdM [K11636]
  ldcB (QI003_10610): LD-carboxypeptidase LdcB [K07260; EC 3.4.17.14]
  ldcB (QI003_14040): LD-carboxypeptidase LdcB [K07260; EC 3.4.17.14]
  ykoH (QI003_07160): HAMP domain-containing sensor histidine kinase [K18940; EC 2.7.13.3]
  ykoG (QI003_07155): two-component system response regulator YkoG [K18941]
  kinA (QI003_07585): sporulation kinase KinA [K02491; EC 2.7.13.3]
  kinB (QI003_19085): sporulation sensor histidine kinase KinB [K07697; EC 2.7.13.3]
  kapB (QI003_19090): kinase-associated lipoprotein KapB [K06347]
  kinC (QI003_07830): two-component sensor histidine kinase KinC [K07698; EC 2.7.13.3]
  kinD (QI003_07375): sporulation kinase KinD [K13532; EC 2.7.13.3]
  kinE (QI003_07305): sporulation two-component system sensor histidine kinase KinE [K13533; EC 2.7.13.3]
  spo0F (QI003_22065): sporulation initiation phosphotransferase Spo0F [K02490]
  spo0B (QI003_17130): sporulation initiation phosphotransferase Sop0B [K06375; EC 2.7.-.-]
  spo0A (QI003_15495): sporulation transcription factor Spo0A [K07699]
  yflR (QI003_04155): two-component sensor histidine kinase CitS [K11637; EC 2.7.13.3]
  citT (QI003_04160): two-component response regulator CitT [K11638]
  citM (QI003_04175): citrate transporter CitM [K11639]
  dctS (QI003_02495): two-component system sensor histidine kinase DctS [K11691; EC 2.7.13.3]
  dctR (QI003_02500): two-component system response regulator DctR [K11692]
  maeL (QI003_19125): two-component system sensor histidine kinase MaeL [K11614; EC 2.7.13.3]
  maeM (QI003_19130): two-component system response regulator MaeM [K11615]
  malS (QI003_22020): oxaloacetate-decarboxylating malate dehydrogenase [K00027; EC 1.1.1.38]
  QI003_11700: malic enzyme-like NAD(P)-binding protein [K00027; EC 1.1.1.38]
  QI003_15130: malic enzyme-like NAD(P)-binding protein [K00027; EC 1.1.1.38]
  maeB (QI003_17800): NADP-dependent malic enzyme [K00027; EC 1.1.1.38]
  maeC (QI003_18150): NAD-dependent malic enzyme [K00027; EC 1.1.1.38]
  cimH (QI003_22910): citrate/malate transporter CimH [K11616]
  maeN (QI003_19155): sodium/malate symporter MaeN [K11616]
  lytS (QI003_17655): two-component system sensor histidine kinase LytS [K07704; EC 2.7.13.3]
  lytT (QI003_17650): two-component system response regulator LytT [K07705]
  lrgA (QI003_17645): antiholin-like murein hydrolase modulator LrgA [K05338]
  lrgB (QI003_17640): antiholin-like protein LrgB [K05339]
  natK (QI003_01595): GHKL domain-containing protein [K11640; EC 2.7.13.3]
  natR (QI003_01600): two-component system response regulator NatR [K11641]
  natA (QI003_01605): sodium ABC transporter ATP-binding protein NatA [K09697; EC 7.2.2.4]
  natB (QI003_01610): sodium ABC transporter permease NatB [K09696]
  narG (QI003_22145): nitrate reductase subunit alpha [K00370; EC 1.7.5.1, 1.7.99.-]
  narH (QI003_22140): nitrate reductase subunit beta [K00371; EC 1.7.5.1, 1.7.99.-]
  narI (QI003_22130): respiratory nitrate reductase subunit gamma [K00374; EC 1.7.5.1, 1.7.99.-]
  narJ (QI003_22135): nitrate reductase molybdenum cofactor assembly chaperone [K00373]
  csrA (QI003_21140): carbon storage regulator CsrA [K03563]
  comX (QI003_19215): competence pheromone ComX [K02253]
  QI003_19210: histidine kinase [K07680; EC 2.7.13.3]
  comA (QI003_19205): two-component system response regulator ComA [K07691]
  comS (QI003_01990): competence protein ComS [K02252]
  degS (QI003_21205): two-component sensor histidine kinase DegS [K07777; EC 2.7.13.3]
  degU (QI003_21200): two-component system response regulator DegU [K07692]
  desK (QI003_10380): two-component sensor histidine kinase DesK [K07778; EC 2.7.13.3]
  desK (QI003_13810): two-component sensor histidine kinase DesK [K07778; EC 2.7.13.3]
  yvfT (QI003_20505): two-component system sensor histidine kinase YvfT [K07778; EC 2.7.13.3]
  desR (QI003_10385): two-component system response regulator DesR [K07693]
  desR (QI003_13815): two-component system response regulator DesR [K07693]
  yvfU (QI003_20500): two-component system response regulator YvfU [K07693]
  desE (QI003_10375): fatty acid desaturase DesE [K10255; EC 1.14.19.23, 1.14.19.45]
  desE (QI003_13805): fatty acid desaturase DesE [K10255; EC 1.14.19.23, 1.14.19.45]
  liaS (QI003_20020): two-component system sensor histidine kinase LiaS [K11617; EC 2.7.13.3]
  liaR (QI003_20015): two-component system response regulator LiaR [K11618]
  liaI (QI003_20040): cell envelope stress-induced membrane anchor protein LiaI [K11619]
  liaH (QI003_20035): PspA/IM30 family protein [K11620]
  liaG (QI003_20030): DUF4097 domain-containing protein [K11621]
  liaF (QI003_20025): LiaRS two-component regulatory system accessory protein LiaF [K11622]
  ydfH (QI003_02965): two-component system sensor histidine kinase YdfH [K11623; EC 2.7.13.3]
  ydfI (QI003_02970): two-component system response regulator YdfI [K11624]
  ydfJ (QI003_02975): MMPL family transporter [K11625]
  glnK (QI003_21745): P-II family nitrogen regulator [K04751]
  glnA (QI003_09425): type I glutamate--ammonia ligase [K01915; EC 6.3.1.2]
  glnA (QI003_12850): type I glutamate--ammonia ligase [K01915; EC 6.3.1.2]
  QI003_10680: CoA transferase subunit A [K01034; EC 2.8.3.8, 2.8.3.9]
  QI003_14110: CoA transferase subunit A [K01034; EC 2.8.3.8, 2.8.3.9]
  QI003_10675: 3-oxoacid CoA-transferase subunit B [K01035; EC 2.8.3.8, 2.8.3.9]
  QI003_14105: 3-oxoacid CoA-transferase subunit B [K01035; EC 2.8.3.8, 2.8.3.9]
  yhfS (QI003_05630): acetyl-CoA C-acyltransferase [K00626; EC 2.3.1.9]
  mmgA (QI003_15460): acetyl-CoA C-acetyltransferase [K00626; EC 2.3.1.9]
  dctP (QI003_02505): C4-dicarboxylate transporter DctP [K11103]
  rpoN (QI003_20570): RNA polymerase factor sigma-54 [K03092]
  cheR (QI003_11280): protein-glutamate O-methyltransferase CheR [K00575; EC 2.1.1.80]
  cheR (QI003_14710): protein-glutamate O-methyltransferase CheR [K00575; EC 2.1.1.80]
  tlpC (QI003_01960): methyl-accepting chemotaxis protein TlpC [K03406]
  mcpC (QI003_07560): methyl-accepting chemotaxis protein McpC [K03406]
  tlpB (QI003_18955): methyl-accepting chemotaxis protein TlpB [K03406]
  mcpA (QI003_18960): methyl-accepting chemotaxis protein [K03406]
  tlpA (QI003_18965): methyl-accepting chemotaxis protein TlpA [K03406]
  mcpB (QI003_18970): methyl-accepting chemotaxis protein McpB [K03406]
  yvaQ (QI003_20340): methyl-accepting chemotaxis protein [K03406]
  QI003_10085: methyl-accepting chemotaxis protein [K03406]
  QI003_13515: methyl-accepting chemotaxis protein [K03406]
  cheW (QI003_08825): chemotaxis protein CheW [K03408]
  cheW (QI003_12250): chemotaxis protein CheW [K03408]
  cheA (QI003_08820): chemotaxis protein CheA [K03407; EC 2.7.13.3]
  cheA (QI003_12245): chemotaxis protein CheA [K03407; EC 2.7.13.3]
  cheY (QI003_08770): chemotaxis protein CheY [K03413]
  QI003_09705: response regulator [K03413]
  cheY (QI003_12195): chemotaxis protein CheY [K03413]
  QI003_13130: response regulator [K03413]
  cheB (QI003_08815): protein-glutamate O-methylesterase CheB [K03412; EC 3.1.1.61, 3.5.1.44]
  cheB (QI003_12240): protein-glutamate O-methylesterase CheB [K03412; EC 3.1.1.61, 3.5.1.44]
  cheV (QI003_07600): chemotaxis protein CheV [K03415]
  glnK (QI003_01440): two-component system sensor histidine kinase GlnK [K07717; EC 2.7.13.3]
  glnL (QI003_01445): glutamine utilization two-component system response regulator GlnL [K07719]
  glsA (QI003_01435): glutaminase [K01425; EC 3.5.1.2]
  glsA (QI003_08010): glutaminase A [K01425; EC 3.5.1.2]
  glnT (QI003_01430): alanine/glycine:cation symporter family protein [K11626]
  yesM (QI003_03865): two-component system sensor histidine kinase YesM [K07718; EC 2.7.13.3]
  yesN (QI003_03870): two-component system response regulator YesN [K07720]
  cydA (QI003_22905): cytochrome ubiquinol oxidase subunit I [K00425; EC 7.1.1.7]
  ythA (QI003_18565): cytochrome ubiquinol oxidase subunit I [K00425; EC 7.1.1.7]
  cydB (QI003_22900): cytochrome d ubiquinol oxidase subunit II [K00426; EC 7.1.1.7]
  ythB (QI003_18570): cytochrome d ubiquinol oxidase subunit II [K00426; EC 7.1.1.7]
  yfkJ (QI003_04305): protein-tyrosine-phosphatase [K25307; EC 3.1.3.48]
  wecB (QI003_21285): UDP-N-acetylglucosamine 2-epimerase (non-hydrolyzing) [K01791; EC 5.1.3.14]
  QI003_09810: cellulase family glycosylhydrolase [K01179; EC 3.2.1.4]
  QI003_13235: cellulase family glycosylhydrolase [K01179; EC 3.2.1.4]
  flgM (QI003_21170): flagellar biosynthesis anti-sigma factor FlgM [K02398]
